A KEGG organism pathway
Organism: Myotis lucifugus (little brown bat) (Eukaryotes > Animals > Mammals > Chiroptera)
Projected from a reference pathway through KEGG orthologs, so not all of it need apply to this organism.

Reaction sequence 1:
Step 1: L-Ornithine <=> L-Glutamate 5-semialdehyde. L-Ornithine + 2-Oxoglutarate <=> L-Glutamate 5-semialdehyde + L-Glutamate (R00667, EC 2.6.1.13). Catalysed by ornithine--oxo-acid transaminase: 102436961, OAT (102443193).
Step 2: L-Glutamate 5-semialdehyde <=> (S)-1-Pyrroline-5-carboxylate. L-Glutamate 5-semialdehyde <=> (S)-1-Pyrroline-5-carboxylate + H2O (R03314). Non-enzymatic.
Step 3: (S)-1-Pyrroline-5-carboxylate <=> L-Proline. L-Proline + NAD+ <=> (S)-1-Pyrroline-5-carboxylate + NADH + H+ (R01248, EC 1.5.1.2). Catalysed by pyrroline-5-carboxylate reductase: PYCR3 (102434483), PYCR2 (102423467). Alternatively: L-Proline + NADP+ <=> (S)-1-Pyrroline-5-carboxylate + NADPH + H+ (R01251, EC 1.5.1.2). Catalysed by pyrroline-5-carboxylate reductase: PYCR3, PYCR2.
Step 4: L-Proline => (S)-1-Pyrroline-5-carboxylate. L-Proline + Quinone <=> (S)-1-Pyrroline-5-carboxylate + Hydroquinone (R01253, EC 1.5.5.2). Catalysed by proline dehydrogenase: 102428571.

Reaction sequence 2:
Step 1: L-Arginine <=> Guanidinoacetate. L-Arginine + Glycine <=> L-Ornithine + Guanidinoacetate (R00565, EC 2.1.4.1). Catalysed by glycine amidinotransferase: GATM (102437970).
Step 2: Guanidinoacetate => Creatine. S-Adenosyl-L-methionine + Guanidinoacetate <=> S-Adenosyl-L-homocysteine + Creatine (R01883, EC 2.1.1.2). Catalysed by guanidinoacetate N-methyltransferase: GAMT (102424140).
Step 3: Creatine => Phosphocreatine. ATP + Creatine <=> ADP + Phosphocreatine (R01881, EC 2.7.3.2). Catalysed by creatine kinase: CKMT2 (102420373), 102424898, CKMT1A (102432441); creatine kinase M-type: 102421981.
Step 4: Phosphocreatine => Creatinine. Phosphocreatine <=> Creatinine + Orthophosphate (R07420). Non-enzymatic.

Reaction sequence 3:
Step 1: L-Glutamate => L-Glutamyl 5-phosphate. ATP + L-Glutamate <=> ADP + L-Glutamyl 5-phosphate (R00239, EC 2.7.2.11). Catalysed by delta-1-pyrroline-5-carboxylate synthetase: ALDH18A1 (102437887).
Step 2: L-Glutamyl 5-phosphate => L-Glutamate 5-semialdehyde. L-Glutamate 5-semialdehyde + Orthophosphate + NADP+ <=> L-Glutamyl 5-phosphate + NADPH + H+ (R03313, EC 1.2.1.41). Catalysed by delta-1-pyrroline-5-carboxylate synthetase: ALDH18A1.
Step 3: L-Glutamate 5-semialdehyde <=> (S)-1-Pyrroline-5-carboxylate. L-Glutamate 5-semialdehyde <=> (S)-1-Pyrroline-5-carboxylate + H2O (R03314). Non-enzymatic.
Step 4: (S)-1-Pyrroline-5-carboxylate <=> L-Proline. Reaction R01251 (PYCR3, PYCR2), as in step 3 of reaction sequence 1.

Reaction sequence 4:
Step 1: L-Arginine => L-Ornithine. L-Arginine + H2O <=> L-Ornithine + Urea (R00551, EC 3.5.3.1). Catalysed by arginase: ARG1 (102428433), ARG2 (102430627).
Step 2: L-Ornithine => Putrescine. L-Ornithine <=> Putrescine + CO2 (R00670, EC 4.1.1.17). Catalysed by ornithine decarboxylase: 102435504, 102439533, 102437070, ODC1 (102427481), 111823269, 102438571, 102438869.

Reaction sequence 5 (genes listed for only part of it):
Step 1: Putrescine => N-Acetylputrescine. Reaction R01156. No gene is listed for this step.
Step 2: N-Acetylputrescine => N4-Acetylaminobutanal. N-Acetylputrescine + H2O + Oxygen <=> N4-Acetylaminobutanal + Ammonia + Hydrogen peroxide (R04025, EC 1.4.3.4). Catalysed by monoamine oxidase: MAOA (102429402), MAOB (102429703).
Step 3: N4-Acetylaminobutanal => 4-Acetamidobutanoate. N4-Acetylaminobutanal + NAD+ + H2O <=> 4-Acetamidobutanoate + NADH + H+ (R05050, EC 1.2.1.3). Catalysed by aldehyde dehydrogenase (NAD+): ALDH3A2 (102436610), ALDH1B1 (102440206), ALDH2 (102440934), ALDH16A1 (102437489); aldehyde dehydrogenase family 9 member A1: ALDH9A1 (102428549); aldehyde dehydrogenase family 7 member A1: ALDH7A1 (102441975).
Step 4: 4-Acetamidobutanoate => 4-Aminobutanoate. Reaction R01987. No gene is listed for this step.

Reaction sequence 6 (genes listed for only part of it):
Step 1: L-Arginine => Agmatine. L-Arginine <=> Agmatine + CO2 (R00566, EC 4.1.1.19). Catalysed by arginine decarboxylase: AZIN2 (102420352).
Step 2: Agmatine => Putrescine. Reaction R01157. No gene is listed for this step.
Step 3: New starting compound: S-Adenosyl-L-methionine => S-Adenosylmethioninamine. S-Adenosyl-L-methionine + H+ <=> S-Adenosylmethioninamine + CO2 (R00178, EC 4.1.1.50). Catalysed by S-adenosylmethionine decarboxylase: AMD1 (102419876).
Step 4: S-Adenosylmethioninamine + Putrescine => Spermidine. S-Adenosylmethioninamine + Putrescine <=> 5'-Methylthioadenosine + Spermidine (R01920, EC 2.5.1.16). Catalysed by spermidine synthase: SRM (102433829).

Further reactions:
* L-Glutamate 5-semialdehyde => L-Glutamate. L-Glutamate 5-semialdehyde + NADP+ + H2O <=> L-Glutamate + NADPH + H+ (R13148, EC 1.2.1.88). Catalysed by 1-pyrroline-5-carboxylate dehydrogenase: 102428056, 102429291.
* L-Arginine => N(omega)-Hydroxyarginine. L-Arginine + Oxygen + NADPH + H+ <=> N(omega)-Hydroxyarginine + NADP+ + H2O (R00558, EC 1.14.13.39). Catalysed by nitric-oxide synthase, brain: NOS1 (102433074); nitric-oxide synthase, inducible: NOS2 (102424107); nitric-oxide synthase, endothelial: NOS3 (102436714).
* N(omega)-Hydroxyarginine => Nitric oxide. NADPH + 2 N(omega)-Hydroxyarginine + 2 Oxygen + H+ <=> NADP+ + 2 Nitric oxide + 2 L-Citrulline + 2 H2O (R00111, EC 1.14.13.39). Catalysed by nitric-oxide synthase, brain: NOS1; nitric-oxide synthase, inducible: NOS2; nitric-oxide synthase, endothelial: NOS3.
* 4-Guanidinobutanoate <=> 4-Aminobutanoate. 4-Guanidinobutanoate + H2O <=> 4-Aminobutanoate + Urea (R01990, EC 3.5.3.7). Catalysed by taurocyamine/4-guanidinobutanoate/3-guanidinopropanoate hydrolase: AGMAT (102429256).
* 4-Aminobutanoate => 4-Guanidinobutanoate. L-Arginine + 4-Aminobutanoate <=> L-Ornithine + 4-Guanidinobutanoate (R01989, EC 2.1.4.1). Catalysed by glycine amidinotransferase: GATM.
* 4-Aminobutanoate <=> Homocarnosine. ATP + L-Histidine + 4-Aminobutanoate <=> ADP + Orthophosphate + Homocarnosine (R01991, EC 6.3.2.11). Catalysed by carnosine synthase: CARNS1 (102436930).
* 4-Aminobutanoate => Homocarnosine. Homocarnosine + H2O <=> 4-Aminobutanoate + L-Histidine (R01992, EC 3.4.13.18, 3.4.13.20). Catalysed by beta-Ala-His dipeptidase: CNDP1 (102441425); cytosolic nonspecific dipeptidase: CNDP2 (102441120).
* Putrescine => 4-Aminobutyraldehyde. Putrescine + Oxygen + H2O <=> 4-Aminobutyraldehyde + Ammonia + Hydrogen peroxide (R01151, EC 1.4.3.22). Catalysed by diamine oxidase: 102429790, 102429483, 102438245, 102437933.
* 4-Aminobutyraldehyde => 4-Aminobutanoate. 4-Aminobutyraldehyde + NADP+ + H2O <=> 4-Aminobutanoate + NADPH + H+ (R01986, EC 1.2.1.3). Catalysed by aldehyde dehydrogenase (NAD+): ALDH3A2, ALDH1B1, ALDH2, ALDH16A1; aldehyde dehydrogenase family 9 member A1: ALDH9A1; aldehyde dehydrogenase family 7 member A1: ALDH7A1.
* 4-Aminobutyraldehyde => 4-Aminobutanoate. 4-Aminobutyraldehyde + NAD+ + H2O <=> 4-Aminobutanoate + NADH + H+ (R02549, EC 1.2.1.3). Catalysed by aldehyde dehydrogenase (NAD+): ALDH3A2, ALDH1B1, ALDH2, ALDH16A1; aldehyde dehydrogenase family 9 member A1: ALDH9A1; aldehyde dehydrogenase family 7 member A1: ALDH7A1.
* Putrescine => N-Acetylputrescine. Acetyl-CoA + Putrescine <=> CoA + N-Acetylputrescine (R01154, EC 2.3.1.57). Catalysed by diamine N-acetyltransferase: SAT1 (102438586).
* S-Adenosylmethioninamine + Spermidine => Spermine. S-Adenosylmethioninamine + Spermidine <=> 5'-Methylthioadenosine + Spermine (R02869, EC 2.5.1.22). Catalysed by spermine synthase: SMS (102430076).
* Spermine => Spermidine. Spermine + Oxygen + H2O <=> Spermidine + 3-Aminopropanal + Hydrogen peroxide (R09076, EC 1.5.3.16). Catalysed by spermine oxidase: SMOX (102441538).
* L-Glutamate 5-semialdehyde => L-Glutamate. L-Glutamate 5-semialdehyde + NAD+ + H2O <=> L-Glutamate + NADH + H+ (R00245, EC 1.2.1.88). Catalysed by 1-pyrroline-5-carboxylate dehydrogenase: 102428056, 102429291.
* (S)-1-Pyrroline-5-carboxylate => L-Glutamate. (S)-1-Pyrroline-5-carboxylate + NAD+ + 2 H2O <=> L-Glutamate + NADH + H+ (R00707, EC 1.2.1.88). Catalysed by 1-pyrroline-5-carboxylate dehydrogenase: 102428056, 102429291.
* L-Proline => Hydroxyproline. L-Proline + 2-Oxoglutarate + Oxygen <=> Hydroxyproline + Succinate + CO2 (R01252, EC 1.14.11.2). Catalysed by prolyl 4-hydroxylase: P4HA2 (102428415), P4HA1 (102419089), P4HA3 (102418177).
* Hydroxyproline => L-1-Pyrroline-3-hydroxy-5-carboxylate. Hydroxyproline + Quinone <=> L-1-Pyrroline-3-hydroxy-5-carboxylate + Hydroquinone (R03295, EC 1.5.5.3). Catalysed by hydroxyproline dehydrogenase: PRODH2 (102420802).
* L-1-Pyrroline-3-hydroxy-5-carboxylate => Hydroxyproline. Hydroxyproline + NAD+ <=> L-1-Pyrroline-3-hydroxy-5-carboxylate + NADH + H+ (R03291, EC 1.5.1.2). Catalysed by pyrroline-5-carboxylate reductase: PYCR3, PYCR2.
* L-1-Pyrroline-3-hydroxy-5-carboxylate => Hydroxyproline. Hydroxyproline + NADP+ <=> L-1-Pyrroline-3-hydroxy-5-carboxylate + NADPH + H+ (R03293, EC 1.5.1.2). Catalysed by pyrroline-5-carboxylate reductase: PYCR3, PYCR2.
* L-4-Hydroxyglutamate semialdehyde => L-erythro-4-Hydroxyglutamate. L-erythro-4-Hydroxyglutamate + NADH + H+ <=> L-4-Hydroxyglutamate semialdehyde + NAD+ + H2O (R05051, EC 1.2.1.88). Catalysed by 1-pyrroline-5-carboxylate dehydrogenase: 102428056, 102429291.
* L-erythro-4-Hydroxyglutamate => (4R)-4-Hydroxy-2-oxoglutarate. L-erythro-4-Hydroxyglutamate + 2-Oxoglutarate <=> (4R)-4-Hydroxy-2-oxoglutarate + L-Glutamate (R05052, EC 2.6.1.1). Catalysed by aspartate aminotransferase, cytoplasmic: GOT1L1 (102434585), GOT1 (102422174); aspartate aminotransferase, mitochondrial: GOT2 (102424646).
* (4R)-4-Hydroxy-2-oxoglutarate => Glyoxylate + Pyruvate. (4R)-4-Hydroxy-2-oxoglutarate <=> Pyruvate + Glyoxylate (R00471, EC 4.1.3.16). Catalysed by 4-hydroxy-2-oxoglutarate aldolase: HOGA1 (102427524).
* L-1-Pyrroline-3-hydroxy-5-carboxylate => L-erythro-4-Hydroxyglutamate. L-1-Pyrroline-3-hydroxy-5-carboxylate + NAD+ + 2 H2O <=> L-erythro-4-Hydroxyglutamate + NADH + H+ (R04444, EC 1.2.1.88). Catalysed by 1-pyrroline-5-carboxylate dehydrogenase: 102428056, 102429291.
* L-1-Pyrroline-3-hydroxy-5-carboxylate => L-erythro-4-Hydroxyglutamate. L-1-Pyrroline-3-hydroxy-5-carboxylate + NADP+ + 2 H2O <=> L-erythro-4-Hydroxyglutamate + NADPH + H+ (R04445, EC 1.2.1.88). Catalysed by 1-pyrroline-5-carboxylate dehydrogenase: 102428056, 102429291.
* D-Proline => 1-Pyrroline-2-carboxylate. D-Proline + Oxygen <=> 1-Pyrroline-2-carboxylate + Hydrogen peroxide (R02894, EC 1.4.3.3). Catalysed by D-amino-acid oxidase: DAO (102432979).
* Peptide => L-Proline. Peptide + H2O <=> L-Proline + Peptide (R00135, EC 3.4.11.5). Catalysed by cytosol aminopeptidase: LAP3 (102426304), 102426901.
* trans-3-Hydroxy-L-proline => 1-Pyrroline-2-carboxylate. trans-3-Hydroxy-L-proline <=> 1-Pyrroline-2-carboxylate + H2O (R04374, EC 4.2.1.77). Catalysed by trans-L-3-hydroxyproline dehydratase: L3HYPDH (102417956).

Compounds on the reference map, across all species:
Peptide; S-Adenosyl-L-methionine; Pyruvate; L-Glutamate; Glyoxylate; L-Arginine; L-Ornithine; Urea; Putrescine; L-Proline; Agmatine; Sarcosine; p-Coumaroyl-CoA; Creatine; Spermidine; 4-Aminobutanoate; Feruloyl-CoA; 5-Aminopentanoate; N-Carbamoylputrescine; L-Aspartate 4-semialdehyde; Nitric oxide; 4-Aminobutyraldehyde; Guanidinoacetate; Spermine; D-Proline; Creatinine; Homocarnosine; 1,3-Diaminopropane; 4-Guanidinobutanoate; N-Carbamoylsarcosine; 5-Amino-2-oxopentanoic acid; S-Adenosylmethioninamine; Hydroxyproline; L-Glutamate 5-semialdehyde; N-Acetyl-L-glutamate 5-semialdehyde; Nopaline; Phosphocreatine; N-Methylhydantoin; 4-Guanidinobutanal; N-Acetylputrescine; 4-Acetamidobutanoate; 4-Guanidinobutanamide; Phosphoguanidinoacetate; L-Glutamyl 5-phosphate; N2-Succinyl-L-arginine; Norspermidine; N2-Succinyl-L-ornithine; 1-Pyrroline-2-carboxylate; 5-Guanidino-2-oxopentanoate; (S)-1-Pyrroline-5-carboxylate; Octopine; L-1-Pyrroline-3-hydroxy-5-carboxylate; trans-3-Hydroxy-L-proline; N-Succinyl-L-glutamate; N-Succinyl-L-glutamate 5-semialdehyde; N(omega)-Hydroxyarginine; N4-Acetylaminobutanal; L-4-Hydroxyglutamate semialdehyde; L-Arginine phosphate; (4R)-4-Hydroxy-2-oxoglutarate; L-erythro-4-Hydroxyglutamate; Feruloylputrescine; gamma-L-Glutamylputrescine; gamma-Glutamyl-gamma-aminobutyraldehyde; 4-(L-gamma-Glutamylamino)butanoate; Carboxyspermidine; Carboxynorspermidine; p-Coumaroylputrescine; cis-3-Hydroxy-L-proline

Name of this pathway: Arginine and proline metabolism - Myotis lucifugus (little brown bat)
KEGG pathway mlf00330
Class: Metabolism > Amino acid metabolism

Modules complete in this genome:
* Polyamine biosynthesis, arginine => ornithine => putrescine (M00134)
* GABA biosynthesis, eukaryotes, putrescine => GABA (M00135)
* Creatine pathway (M00047)
* Proline biosynthesis, glutamate => proline (M00015)
* Proline degradation, proline => glutamate (M00970)
* Proline metabolism (M00972)

Related pathways:
* Citrate cycle (TCA cycle); Arginine biosynthesis; Alanine, aspartate and glutamate metabolism; Glycine, serine and threonine metabolism; Cysteine and methionine metabolism; Lysine degradation; beta-Alanine metabolism; D-Amino acid metabolism; Glutathione metabolism; Glyoxylate and dicarboxylate metabolism; Butanoate metabolism; Pantothenate and CoA biosynthesis
